EMBL GEMs Tepidiphilus thermophilus JCM 19170, a genome-scale metabolic model of Tepidiphilus thermophilus JCM 19170: subsystems with one or two reactions
The model file names no subsystems; reactions are grouped by the subsystem or pathway that their identifiers have in BiGG, VMH, KEGG or MetaCyc, so a group may be only a fragment of its pathway.

1. 3-oxoadipyl-CoA thiolase, EC 2.3.1.174
   CoA + 3-Oxoadipyl-CoA -> Acetyl-CoA + Succinyl-CoA  (cytosol)
   Genes: WP_055423105.1
Subsystem: Benzoate degradation

1. 4-(2-Aminoethyl)-1,2-benzenediol:oxygen oxidoreductase(deaminating)(flavin-containing), EC 1.4.99.4
   Dopamine + H2O + O2 -> 3,4-Dihydroxyphenylacetaldehyde + Hydrogen peroxide + Ammonium  (periplasm)
2. Nitric Oxide reductase (cytochrome b) periplasmic
   Menaquinol 8 [cytosol] + 2 Nitric oxide [periplasm] -> Menaquinone 8 [cytosol] + H2O [periplasm] + Nitrous oxide [periplasm]
   Genes: WP_055423951.1
Subsystem: Nitrogen metabolism

1. 4-Aminobutyraldehyde:NAD+ oxidoreductase, EC 1.2.1.3
   4-Aminobutanal + H2O + NADP+ -> 4-Aminobutanoate + 2 H+ + NADPH  (cytosol)
   Genes: WP_055423323.1
Subsystem: Urea cycle and metabolism of amino groups

1. Phosphoacetylglucosamine mutase, EC 5.4.2.3
   N-Acetyl-D-glucosamine 6-phosphate <-> N-Acetyl-D-glucosamine 1-phosphate  (cytosol)
Subsystem: Aminosugars metabolism

1. Acetolactate decarboxylase, EC 4.1.1.5
   (S)-2-Acetolactate + H+ -> CO2 + R Acetoin  (cytosol)
Subsystem: Carbohydrate Metabolism

1. Acyl-CoA dehydrogenase (butanoyl-CoA), EC 1.3.99.2
   Crotonoyl-CoA + H+ + NADH -> Butanoyl-CoA + NAD+  (cytosol)
   Genes: WP_055423300.1
2. Acyl-CoA dehydrogenase (hexanoyl-CoA), EC 1.3.1.44
   H+ + Trans-Hex-2-enoyl-CoA + NADH -> Hexanoyl-CoA (n-C6:0CoA) + NAD+  (cytosol)
   Genes: WP_055423300.1
Subsystem: Fatty Acid Degradation

1. Acetyl-CoA synthase (propionate), EC 6.2.1.17
   ATP + CoA + Propionate (n-C3:0) -> AMP + Propanoyl-CoA + Diphosphate  (cytosol)
   Genes: WP_055424299.1
Subsystem: Propanoate metabolism

1. Deoxycytidine kinase, EC 2.7.1.145, 2.7.1.213, 2.7.1.74
   ATP + Deoxycytidine -> ADP + DCMP + H+  (cytosol)
2. Deoxyinosine kinase
   ATP + Deoxyinosine -> ADP + DIMP  (cytosol)
   Genes: WP_055422683.1
Subsystem: Nucleotides and nucleic acids

1. Adenosine kinase
   Adenosine + GTP -> AMP + GDP + H+  (cytosol)
   Genes: WP_055422605.1
2. Adenosine kinase
   Adenosine + DGTP -> AMP + DGDP + H+  (cytosol)
   Genes: WP_055422605.1
Subsystem: Purine synthesis

1. 4 amino 5 hydroxymethyl 2 methylpyrimidine synthetase
   5-amino-1-(5-phospho-D-ribosyl)imidazole + 2 H+ -> 4-Amino-5-hydroxymethyl-2-methylpyrimidine + Glycolaldehyde + Phosphate  (cytosol)
2. Thiaminase, EC 3.5.99.2
   H2O + Thiamin -> 4-Amino-5-hydroxymethyl-2-methylpyrimidine + 4-Methyl-5-(2-hydroxyethyl)-thiazole + H+  (cytosol)
Subsystem: Thiamine metabolism

1. Phosphoribosylaminoimidazole carboxylase  ATP dependent
   5-amino-1-(5-phospho-D-ribosyl)imidazole + ATP + CO2 + H2O -> 5-amino-1-(5-phospho-D-ribosyl)imidazole-4-carboxylate + ADP + 2 H+ + Phosphate  (cytosol)
   Genes: WP_055423572.1 and WP_055423646.1
Subsystem: Purine metabolism (De novo)

1. Pyruvate dehydrogenase (dihydrolipoamide dehydrogenase) reversible, EC 1.8.1.4
   NAD+ + Dihydrolipoamide -> H+ + NADH + Lipoamide  (cytosol)
   Genes: WP_055423666.1
2. Oxoglutarate dehydrogenase (lipoamide), EC 1.2.4.2
   2-Oxoglutarate + H+ + Lipoamide <-> CO2 + S Succinyldihydrolipoamide  (cytosol)
   Genes: WP_055423664.1
Subsystem: TCA cycle

1. Alcohol dehydrogenase  glycerol  NADP, EC 1.1.1.72
   D-Glyceraldehyde + H+ + NADPH -> Glycerol + NADP+  (cytosol)
   Genes: WP_082438463.1
2. D-Glyceraldehyde dehydrogenase, EC 1.2.1.3
   D-Glyceraldehyde + H2O + NAD+ -> (R)-Glycerate + 2 H+ + NADH  (cytosol)
   Genes: WP_055423323.1
Subsystem: Glycerolipid metabolism

1. Aldehyde dehydrogenase  formaldehyde  NAD, EC 1.2.1.46
   Formaldehyde + H2O + NAD+ -> Formate + 2 H+ + NADH  (cytosol)
   Genes: WP_055423856.1
Subsystem: Redox Metabolism

1. Benzoate 1,2-dioxygenase, EC 1.14.12.10
   H+ + NADH + O2 + Benzoate -> NAD+ + Cis-1,2-Dihydroxycyclohexa-3,5-diene-1-carboxylate  (cytosol)
2. 1,2-dihydrodihydroxybenzoate dehydrogenase, EC 1.3.1.25
   NAD+ + Cis-1,2-Dihydroxycyclohexa-3,5-diene-1-carboxylate -> CO2 + NADH + Catechol  (cytosol)
Subsystem: Aromatic Compounds Degradation, B Ketoadipate pathway

1. CTP synthase  NH3, EC 6.3.4.2
   ATP + Ammonium + UTP -> ADP + CTP + 2 H+ + Phosphate  (cytosol)
   Genes: WP_055423829.1
2. 5-Methylcytosine aminohydrolase, EC 3.5.4.1
   H+ + H2O + 5-Methylcytosine <-> Ammonium + Thymine  (cytosol)
   Genes: WP_055424101.1
Subsystem: Nucleotide Metabolism

1. Deoxyadenosine kinase, EC 2.7.1.76
   ATP + Deoxyadenosine -> ADP + DAMP + H+  (cytosol)
2. Deoxyguanosine kinase, EC 2.7.1.113, 2.7.1.145, 2.7.1.74
   ATP + Deoxyguanosine -> ADP + DGMP + H+  (cytosol)
   Genes: WP_055422683.1
Subsystem: Purine metabolism

1. DCTP deaminase, EC 3.5.4.13
   CTP + H+ + H2O -> Ammonium + UTP  (cytosol)
   Genes: WP_028874211.1
Subsystem: Pyrimidine metabolism

1. Dihydroneopterin aldolase
   Dihydroneopterin -> Glycolaldehyde + 2 Amino 4 hydroxy 6 hydroxymethyl 7 8 dihydropteridine  (cytosol)
2. Dihydropteroate synthase
   4-Aminobenzoate + 2 Amino 4 hydroxy 6 hydroxymethyl 7 8 dihydropteridine -> Dihydropteroate + H2O  (cytosol)
   Genes: WP_055423514.1
Subsystem: Folate biosynthesis

1. GTP cyclohydrolase II
   GTP + 3 H2O -> Formate + 2 H+ + Diphosphate + 2 5 Diamino 6 hydroxy 4 5 phosphoribosylamino pyrimidine  (cytosol)
   Genes: WP_055423373.1
2. Diaminohydroxyphosphoribosylaminopyrimidine deaminase
   H+ + H2O + 2 5 Diamino 6 hydroxy 4 5 phosphoribosylamino pyrimidine -> 5-Amino-6-(5'-phosphoribosylamino)uracil + Ammonium  (cytosol)
   Genes: WP_082438420.1
Subsystem: Riboflavin metabolism

1. Fatty acid  CoA ligase  hexadecanoate, EC 6.2.1.3
   ATP + CoA + Hexadecanoate (n-C16:0) -> AMP + Palmitoyl-CoA (n-C16:0CoA) + Diphosphate  (cytosol)
   Genes: WP_055423261.1
Subsystem: Fatty acid activation

1. D Fructose 1 phosphate D glyceraldehyde 3 phosphate lyase, EC 4.1.2.13
   D-Fructose 1-phosphate <-> Dihydroxyacetone phosphate + D-Glyceraldehyde  (cytosol)
   Genes: WP_055422581.1
2. Mannose 1 phosphate guanylyltransferase, EC 2.7.7.13
   GTP + H+ + D-Mannose 1-phosphate -> GDP-D-mannose + Diphosphate  (cytosol)
   Genes: WP_055422812.1 or WP_055424405.1
Subsystem: Fructose and mannose metabolism

1. Formate dehydrogenase, EC 1.2.1.2
   Formate + NAD+ -> CO2 + NADH  (cytosol)
   Genes: WP_055423350.1 and WP_055423351.1 and WP_055423352.1
Subsystem: Methane metabolism

1. Beta-glucuronidase (tryptophanyl)
   H2O + Tryptophanyl-beta-D-glucuronide -> D-Glucuronate + H+ + L-Tryptophan  (cytosol)
2. Glucuronosyltransferase (tryptophanyl)
   L-Tryptophan + UDP-D-glucuronate <-> UDP + Tryptophanyl-beta-D-glucuronide  (cytosol)
Subsystem: Galactose metabolism

1. Glycolate oxidase, EC 1.1.3.15
   Glycolate + O2 -> Glyoxylate + Hydrogen peroxide  (cytosol)
   Genes: WP_055422504.1 and WP_055422505.1 and WP_055422506.1
2. Glyoxylate oxidase
   Glyoxylate + H2O + NAD+ -> 2 H+ + NADH + Oxalate  (cytosol)
   Genes: WP_055423323.1
Subsystem: Glyoxylate and dicarboxylate metabolism

1. Glycolate dehydrogenase (NAD), EC 1.1.1.79
   Glyoxylate + H+ + NADH -> Glycolate + NAD+  (cytosol)
   Genes: WP_055424425.1
2. Glycolate dehydrogenase (NADP), EC 1.1.1.79
   Glyoxylate + H+ + NADPH -> Glycolate + NADP+  (cytosol)
   Genes: WP_055424425.1
Subsystem: Glyoxylate Metabolism

1. Glyoxalase I; Ni-dependent, EC 4.4.1.5
   (R)-S-Lactoylglutathione <-> Reduced glutathione + Methylglyoxal  (cytosol)
   Genes: WP_055423814.1
Subsystem: Calvin cycle/Pentose phosphate pathway

1. Glutathione hydralase (periplasmic), EC 3.4.19, 3.4.19.13
   Reduced glutathione + H2O -> Cys-Gly + L-Glutamate  (cytosol)
Subsystem: Glutathione metabolism

1. 2-hydroxyhepta-2,4-diene-1,7-dioate isomerase
   2-Hydroxyhepta-2-4-dienedioate <-> 2-Oxohept-3-ene-1,7-dioate  (cytosol)
   Genes: WP_055422881.1 or WP_055423017.1
2. 2-oxo-hept-3-ene-1,7-dioate hydratase, EC 4.2.1.-
   H2O + 2-Oxohept-3-ene-1,7-dioate -> 2,4-Dihydroxyhept-2-enedioate  (cytosol)
   Genes: WP_055422899.1
Subsystem: Tyrosine metabolism

1. Hydroxymethylglutaryl-CoA lyase, EC 4.1.3.4
   Hydroxymethylglutaryl CoA -> Acetoacetate + Acetyl-CoA  (cytosol)
   Genes: WP_055423176.1
Subsystem: Terpenoid backbone biosynthesis

1. Potassium transport out via proton antiport
   Potassium [cytosol] + H+ [extracellular space] -> H+ [cytosol] + Potassium [extracellular space]
   Genes: WP_055423227.1 or WP_055423228.1 or WP_055423230.1 or WP_055423231.1 or WP_055423232.1
Subsystem: Channel-type facilitator

1. Alpha glucosidase, EC 3.2.1.20
   H2O + Maltose -> 2 D-Glucose  (cytosol)
   Genes: WP_055423865.1
Subsystem: Starch and sucrose metabolism

1. Methyl cis aconitase
   2-Methylcitrate <-> Methylisocitrate  (cytosol)
Subsystem: Carbohydrates and related molecules

1. 2C-methyl-D-erythritol 2,4 cyclodiphosphate dehydratase
   2-C-methyl-D-erythritol 2,4-cyclodiphosphate + H+ -> 1-hydroxy-2-methyl-2-(E)-butenyl 4-diphosphate + H2O  (cytosol)
   Genes: WP_055424323.1
Subsystem: Polyprenyl Metabolism

1. Mehler reaction, EC 1.6.3.2
   H+ + NADPH + 0.5 O2 -> H2O + NADP+  (cytosol)
   Genes: WP_055422790.1 or WP_055423138.1
Subsystem: Photosynthesis

1. 5,10-methylenetetrahydrofolate reductase (Ferredoxin) Electron bifurcating
   H+ + 5,10-Methylenetetrahydrofolate + 2 NADH + Ferredoxin (oxidized form 4:2) <-> 5-Methyltetrahydrofolate + 2 NAD+ + Ferredoxin (reduced form 4:2)  (cytosol)
Subsystem: Wood Ljungadhl Pathway

1. Nicotinate-mononucleotide adenylyltransferase, EC 6.3.5.1
   ATP + Deamino-NAD+ + L-Glutamine + H2O -> AMP + L-Glutamate + H+ + NAD+ + Diphosphate  (cytosol)
   Genes: WP_055422720.1 or WP_055423478.1
Subsystem: NAD Metabolism

1. NAPRTase, EC 2.4.2.11
   H+ + Nicotinate + 5-Phospho-alpha-D-ribose 1-diphosphate -> Nicotinate D-ribonucleotide + Diphosphate  (cytosol)
   Genes: WP_055424202.1
Subsystem: Nicotinate and nicotinamide metabolism

1. Ammomnium proton dissociation
   H+ + Ammonia <-> Ammonium  (cytosol)
   Genes: none (spontaneous)
Subsystem: Other

1. Nucleoside-triphosphatase (ATP), EC 3.6.4.9
   ATP + H2O -> ADP + H+ + Phosphate  (cytosol)
   Genes: WP_055422671.1 or WP_055422705.1 or WP_082438346.1
2. ATP maintenance requirement, EC 3.6.1.15, 3.6.1.3, 3.6.1.5
   ATP + H2O -> ADP + H+ + Phosphate  (cytosol)
   Genes: none (spontaneous)
Subsystem: Biomass and maintenance functions

1. Ornithine transacetylase, EC 2.3.1.35
   N2-Acetyl-L-ornithine + L-Glutamate <-> N-Acetyl-L-glutamate + Ornithine  (cytosol)
   Genes: WP_055422640.1 or WP_055424071.1
2. Phosphoserine:homoserine phosphotransferase
   L-Homoserine + O-Phospho-L-serine -> O-Phospho-L-homoserine + L-Serine  (cytosol)
Subsystem: Amino Acid Metabolism

1. Phenylacetic acid transport via outer membrane porin
   Phenylacetic acid [extracellular space] <-> Phenylacetic acid [periplasm]
   Genes: WP_055423923.1
Subsystem: Aromatic Acid Breakdown

1. Pyruvate dehydrogenase (lipoamide), EC 1.2.4.1
   H+ + Pyruvate + Lipoamide -> CO2 + S-Acetyldihydrolipoamide  (cytosol)
   Genes: WP_055423583.1
2. Pyruvate dehydrogenase (dihydrolipoamide) reversible, EC 2.3.1.12
   CoA + S-Acetyldihydrolipoamide <-> Acetyl-CoA + Dihydrolipoamide  (cytosol)
   Genes: WP_055423582.1
Subsystem: Gluconeogenesis

1. PLCD
   H2O + Phosphatidyl 1D myo inositol -> 1,2-Diacyl-sn-glycerol (dihexadecanoyl, n-C16:0) + H+ + 1D-myo-Inositol 1-phosphate  (cytosol)
Subsystem: Fatty Acid Metabolism

1. Pyruvate,phosphate dikinase., EC 2.7.9.1
   ATP + Phosphate + Pyruvate -> AMP + H+ + Phosphoenolpyruvate + Diphosphate  (cytosol)
   Genes: WP_088178271.1
Subsystem: Central Metabolism

1. Polyphosphate kinase
   ATP + Diphosphate -> ADP + Inorganic triphosphate  (cytosol)
   Genes: WP_055423735.1 or WP_055423776.1
2. Polyphosphate kinase
   ATP + Phosphate -> ADP + Diphosphate  (cytosol)
   Genes: WP_055423776.1
Subsystem: Respiration

1. Pyridoxine oxidase, EC 1.4.3.5
   O2 + Pyridoxine -> Hydrogen peroxide + Pyridoxal  (cytosol)
   Genes: WP_055423129.1 or WP_055423585.1
Subsystem: Vitamin B6 metabolism

1. Pyridoxal oxidase, EC 1.4.3.5
   2 Hydrogen peroxide + Pyridoxamine -> 2 H2O + Ammonium + 0.5 O2 + Pyridoxal  (cytosol)
   Genes: WP_055423129.1
Subsystem: Pyridoxine Metabolism

1. SER AL, EC 4.3.1.19
   L-Serine -> H+ + Pyruvate + Ammonia  (cytosol)
   Genes: WP_055423899.1
Subsystem: Glycine, serine and threonine metabolism

1. Succinyl-coA reductase (NADPH), EC 1.2.1.76
   H+ + NADPH + Succinyl-CoA <-> CoA + NADP+ + Succinic semialdehyde  (cytosol)
   Genes: WP_055423343.1
Subsystem: Oxidoreduction of electron transfer metabolites

1. Succinate transport via ABC system
   ATP [cytosol] + H2O [cytosol] + Succinate [extracellular space] -> ADP [cytosol] + H+ [cytosol] + Phosphate [cytosol] + Succinate [cytosol]
   Genes: WP_055422575.1
Subsystem: SUCC transport

1. Sulfite reductase  NADPH2, EC 1.8.1.2
   4 H+ + 3 NADPH + Sulfite -> 3 H2O + Hydrogen sulfide + 3 NADP+  (cytosol)
Subsystem: Phosphate and sulfur

1. Hydrogen peroxide reductase (thioredoxin), EC 1.11.1.16
   Hydrogen peroxide + Reduced thioredoxin -> 2 H2O + Oxidized thioredoxin  (cytosol)
   Genes: (WP_055422648.1 and WP_055423843.1) or (WP_055423815.1 and WP_055423843.1)
Subsystem: Cofactor and Prosthetic Group Metabolism